L-proline degradation into L-glutamate in Pukyongiella litopenaei

Class: Amino-acid degradation. Proteins placed by automatic annotation (unreviewed entries).

Sub-pathway: L-glutamate from L-proline
Step 2 of 2: L-glutamate gamma-semialdehyde dehydrogenase (EC 1.2.1.88); proline dehydrogenase (EC 1.5.5.2). Genes: putA (C6Y53_17235, A0A2S0MTR8)
  L-glutamate 5-semialdehyde + NAD(+) + H2O = L-glutamate + NADH + 2 H(+) [RHEA:30235]
  L-proline + a quinone = (S)-1-pyrroline-5-carboxylate + a quinol + H(+) [RHEA:23784]
